# Selective Tooth Agenesis 9

Organism: Mus musculus
Source: Rat Genome Database disease ontology annotations
Evidence codes: ISO sequence orthology

Genes annotated directly (1):
- Grem2 (gremlin 2, DAN family BMP antagonist): ISO from OMIM; ISO from ClinVar PMID:25741868

Identifier: DOID:9008387
Synonyms: STHAG9
Parent terms: is a tooth agenesis
